MapMan bin: Amino acid metabolism > degradation > branched-chain amino acid > leucine > hydroxymethylglutaryl-CoA lyase
Species: Amborella trichopoda
Database: MapMan bin assignment (PLAZA 5.0)
Identifier: 4.2.7.5.2
Parent bin: Amino acid metabolism > degradation > branched-chain amino acid > leucine

Genes assigned to this bin (1):
- ATR0307G060
